Pyrimidine salvage in Paramuribaculum intestinale DSM 100764

Genome GCF_030759015.1 (Bacteroidota); 7 of 11 orthologous groups present.

- Cdd, Cytidine deaminase (COG0295; EC 3.5.4.5): NF347_RS03760 (WP_107681483.1, 157 aa)
- SsnA, Cytosine deaminase (COG0402; EC 3.5.4.1): NF347_RS01100 (WP_107681421.1, 468 aa)
- Upp, Uracil phosphoribosyltransferase (COG0035; EC 2.4.2.9): NF347_RS12135 (WP_107035380.1, 216 aa)
- Udk, Uridine kinase (COG0572; EC 2.7.1.48): NF347_RS09015 (WP_107681569.1, 201 aa), NF347_RS10975 (WP_107035012.1, 557 aa)
- NrdA, Ribonucleotide reductase alpha subunit (COG0209; EC 1.17.4.1): NF347_RS10805 (WP_107035039.1, 844 aa)
- Tdk, Thymidine kinase (COG1435; EC 2.7.1.21): NF347_RS06855 (WP_202613063.1, 228 aa)
- Udp, Uridine phosphorylase (COG2820; EC 2.4.2.3): NF347_RS06915 (WP_107035199.1, 292 aa)
Not found in this genome: PyrR (COG2065), DeoA (COG0213), NrdB (COG0208), URH1 (COG1957)
